A KEGG organism pathway
Organism: Mucilaginibacter xinganensis (Prokaryotes > Bacteria > Bacteroidota > Mucilaginibacter)
Derived from the reference map by orthology, which does not show that the pathway is active here.

## Genes
* MuYL_2987: molecular chaperone HtpG [K04079]

Name of this pathway: Protein processing in endoplasmic reticulum - Mucilaginibacter xinganensis
KEGG pathway muc04141
Class: Genetic Information Processing > Folding, sorting and degradation

The endoplasmic reticulum (ER) is a subcellular organelle where proteins are folded with the help of lumenal chaperones. Newly synthesized peptides enter the ER via the sec61 pore and are glycosylated. Correctly folded proteins are packaged into transport vesicles that shuttle them to the Golgi complex. Misfolded proteins are retained within the ER lumen in complex with molecular chaperones. Proteins that are terminally misfolded bind to BiP and are directed toward degradation through the proteasome in a process called ER-associated degradation (ERAD). Accumulation of misfolded proteins in the ER causes ER stress and activates a signaling pathway called the unfolded protein response (UPR). In certain severe situations, however, the protective mechanisms activated by the UPR are not sufficient to restore normal ER function and cells die by apoptosis.
